Clusters of the STRING functional association network
Organism: Acinetobacter guillouiae

Ribosome: rplL, rplJ, rplA, rplK, fusA, rpsG, rpsL, rpsR, rpsF, rplQ, rpsD, rpsK, rpsM, rpmJ, secY, rplO, rpmD, rpsE, rplR, rplF, rpsH, rpsN, rplE, rplX, rplN, rpsQ, rpmC, rplP, rpsC, rplV, rpsS, rplB, rplW, rplD, rplC, rpsJ, rpsO, rpsP, rpsB, rpsI, rplM
Alpha-D-phosphohexomutase, C-terminal, and Transcription antitermination: manB, suhB, glmM, nusB, glmU, glmS
Mixed, incl. Short-chain dehydrogenase/reductase SDR, and Fatty acid biosynthetic process: GCA_000829655_00512, GCA_000829655_00662, GCA_000829655_00663, GCA_000829655_00664, GCA_000829655_00665, GCA_000829655_00666, GCA_000829655_00667, GCA_000829655_00668, GCA_000829655_00669, GCA_000829655_00670, GCA_000829655_00671, GCA_000829655_00672, GCA_000829655_00673, GCA_000829655_00674, GCA_000829655_00675, GCA_000829655_00676, GCA_000829655_00677, GCA_000829655_00678, GCA_000829655_00679, GCA_000829655_00680, AS4_21570, fabZ, AS4_32060, fabB, fabD, fabG, acpP, AS4_25520, AS4_25510, fabI, AS4_40690, AS4_34150, AS4_34160, AS4_04740, AS4_13880, dcaC, bdhA, AS4_16060, AS4_09810, AS4_10140
Short-chain dehydrogenase/reductase SDR, and Fatty acid synthase activity: GCA_000829655_00512, AS4_21570, fabZ, AS4_32060, fabB, fabD, fabG, acpP, AS4_25520, AS4_25510, fabI, AS4_40690, AS4_34150, AS4_34160, AS4_04740, AS4_13880, dcaC, bdhA, AS4_16060, AS4_09810, AS4_10140
Fatty acid synthase activity, and Enoyl-(Acyl carrier protein) reductase: GCA_000829655_00512, AS4_21570, fabZ, AS4_32060, fabB, fabD, fabG, acpP, fabI, AS4_40690, AS4_04740, AS4_13880, dcaC, AS4_09810, AS4_10140
Ribosome: rplJ, rpmJ, secY, rplO, rpmD, rplR, rplF, rpsH, rpsN, rplE, rplX, rplN, rpmC, rplP, rplV, rplW, rplC, rplM
Steroid metabolic process, and 3-oxoacyl-[acyl-carrier-protein] reductase (NADPH) activity: GCA_000829655_00512, AS4_32060, AS4_04740, AS4_09810, AS4_10140
Ribosome: rpmJ, secY, rplO, rpmD, rplR, rplF, rpsH, rpsN, rplE, rplX, rplN, rpmC, rplC
Fatty acid synthase activity: fabZ, fabB, fabD, fabG, acpP, fabI
Large ribosomal subunit, and Methylation: rpmD, rplR, rplN, rpmC, rplC
Mixed, incl. Fatty acid biosynthetic process, and FAD binding domain: GCA_000829655_00662, GCA_000829655_00663, GCA_000829655_00664, GCA_000829655_00665, GCA_000829655_00666, GCA_000829655_00668, GCA_000829655_00669, GCA_000829655_00671, GCA_000829655_00673, GCA_000829655_00674, GCA_000829655_00675, GCA_000829655_00676, GCA_000829655_00677, GCA_000829655_00678, GCA_000829655_00679, GCA_000829655_00680
Mixed, incl. Phosphopantetheine attachment site, and Glycosyl transferase family 2: GCA_000829655_00666, GCA_000829655_00671, GCA_000829655_00673, GCA_000829655_00674, GCA_000829655_00675, GCA_000829655_00676, GCA_000829655_00677, GCA_000829655_00678, GCA_000829655_00679, GCA_000829655_00680
Phosphopantetheine attachment site, and 3-hydroxyacyl-[acyl-carrier-protein] dehydratase activity: GCA_000829655_00666, GCA_000829655_00675, GCA_000829655_00677, GCA_000829655_00678, GCA_000829655_00680
Mixed, incl. Glycosyl transferase family 2, and Intracellular septation protein A: GCA_000829655_00671, GCA_000829655_00673, GCA_000829655_00674, GCA_000829655_00676, GCA_000829655_00679
Mixed, incl. Oxidative phosphorylation, and Sodium:proton antiporter activity: AS4_15610, cioB, cioA, AS4_31350, AS4_31360, AS4_23870, AS4_23880, AS4_23890, AS4_23900, GCA_000829655_00933, GCA_000829655_00934, AS4_25080, AS4_25070, AS4_24700, GCA_000829655_01200, cydB, cydA, AS4_24670, AS4_10530, cioA-2, cioB-2, AS4_26470, AS4_26460, cyoE, cyoD, cyoC, cyoB, cyoA, phaAB, phaC, phaD, phaE, phaF, phaG, AS4_01520, AS4_14110, nuoA, nuoB, nuoC, nuoE, nuoF, nuoG, nuoH, nuoI, nuoJ, nuoK, nuoL, nuoM, nuoN, upp, AS4_08650, AS4_08660
Oxidative phosphorylation, and Sodium:proton antiporter activity: AS4_15610, cioB, cioA, AS4_31350, AS4_31360, GCA_000829655_00933, GCA_000829655_00934, AS4_25080, AS4_25070, AS4_24700, GCA_000829655_01200, cydB, cydA, AS4_24670, AS4_10530, cioA-2, cioB-2, AS4_26470, AS4_26460, cyoE, cyoD, cyoC, cyoB, cyoA, phaAB, phaC, phaD, phaE, phaF, phaG, AS4_14110, nuoA, nuoB, nuoC, nuoE, nuoF, nuoG, nuoH, nuoI, nuoJ, nuoK, nuoL, nuoM, nuoN, upp, AS4_08650, AS4_08660
Oxidative phosphorylation, and 4Fe-4S binding domain: AS4_15610, cioB, cioA, AS4_31350, AS4_31360, AS4_25080, AS4_25070, AS4_24700, GCA_000829655_01200, cydB, cydA, AS4_24670, AS4_10530, cioA-2, cioB-2, AS4_26470, AS4_26460, cyoE, cyoD, cyoC, cyoB, cyoA, phaAB, AS4_14110, nuoA, nuoB, nuoC, nuoE, nuoF, nuoG, nuoH, nuoI, nuoJ, nuoK, nuoL, nuoM, nuoN, upp, AS4_08650, AS4_08660
Mixed, incl. Oxidoreduction-driven active transmembrane transporter activity, and 4Fe-4S binding domain: AS4_31350, AS4_31360, AS4_25080, AS4_25070, AS4_10530, AS4_26470, AS4_26460, cyoE, cyoD, cyoC, cyoB, cyoA, phaAB, AS4_14110, nuoA, nuoB, nuoC, nuoE, nuoF, nuoG, nuoH, nuoI, nuoJ, nuoK, nuoL, nuoM, nuoN, upp, AS4_08650, AS4_08660
Oxidoreduction-driven active transmembrane transporter activity, and 4Fe-4S binding domain: AS4_25080, AS4_25070, AS4_10530, AS4_26470, AS4_26460, cyoE, cyoD, cyoC, cyoB, cyoA, phaAB, AS4_14110, nuoA, nuoB, nuoC, nuoE, nuoF, nuoG, nuoH, nuoI, nuoJ, nuoK, nuoL, nuoM, nuoN
Quinone, and Proton-conducting membrane transporter: AS4_10530, phaAB, AS4_14110, nuoA, nuoB, nuoC, nuoE, nuoF, nuoG, nuoH, nuoI, nuoJ, nuoK, nuoL, nuoM, nuoN
Quinone: nuoA, nuoB, nuoE, nuoF, nuoG, nuoH, nuoI, nuoJ, nuoK, nuoL, nuoN
ATP synthesis coupled electron transport, and 4Fe-4S binding domain: nuoA, nuoG, nuoI, nuoK, nuoL, nuoN
Quinone: nuoB, nuoE, nuoF, nuoH, nuoJ
Oxidoreductase activity, acting on a heme group of donors: cyoE, cyoD, cyoC, cyoB, cyoA
Cytochrome complex: cioB, cioA, GCA_000829655_01200, cydB, cydA, cioA-2, cioB-2
Sodium:proton antiporter activity: phaC, phaD, phaE, phaF, phaG
Mixed, incl. Lipase, GDXG, putative serine active site: AS4_23870, AS4_23880, AS4_23890, AS4_23900, AS4_01520
Mixed, incl. Nicotinate and nicotinamide metabolism, and MamQ/LemA: AS4_34990, AS4_35000, GCA_000829655_00727, GCA_000829655_00728, AS4_30900, pdxB, sthA, AS4_23790, GCA_000829655_01238, GCA_000829655_01239, hslR, AS4_24290, GCA_000829655_01243, cysQ, AS4_24250, nadB, nadM, nadE, nadA, AS4_10540, nadC, pncB, pncA, AS4_03260, AS4_03250, AS4_03240, AS4_03230, ppnK, nudC, pntA1, pntA2, pntB, AS4_06070, AS4_06120, nadR, AS4_06150, AS4_06160, AS4_06170, AS4_06180, nadV
Nicotinate and nicotinamide metabolism, and RDD family: AS4_34990, AS4_35000, sthA, AS4_23790, GCA_000829655_01238, GCA_000829655_01239, hslR, AS4_24290, GCA_000829655_01243, cysQ, AS4_24250, nadB, nadM, nadE, nadA, AS4_10540, nadC, pncB, pncA, ppnK, nudC, pntA1, pntA2, pntB, AS4_06070, nadR, nadV
Nicotinate and nicotinamide metabolism: sthA, AS4_23790, nadB, nadM, nadE, nadA, nadC, pncB, pncA, ppnK, nudC, pntA1, pntA2, pntB, nadR, nadV
Nicotinate and nicotinamide metabolism: sthA, AS4_23790, nadM, nadE, ppnK, nudC, pntA1, pntA2, pntB, nadR, nadV
Nicotinamide-nucleotide adenylyltransferase activity, and NAD/GMP synthase: AS4_23790, nadM, nadE, ppnK, nadR
Pyridine nucleotide biosynthesis, and Dicarboxylic acid catabolic process: nadB, nadA, nadC, pncB, pncA
Mixed, incl. Inositol monophosphatase-like, and Haloacid dehalogenase-like hydrolase: hslR, AS4_24290, GCA_000829655_01243, cysQ, AS4_24250
Mixed, incl. MamQ/LemA, and Nicotinamide riboside transport: AS4_06120, AS4_06150, AS4_06160, AS4_06170, AS4_06180
Large ribosomal subunit, and Nucleotide-binding alpha-beta plait domain superfamily: rplJ, rplP, rplV, rplW, rplM
Mixed, incl. Pyridoxal phosphate homeostasis protein, and MatE: AS4_31250, AS4_31260, AS4_31270, AS4_31280, AS4_10430, AS4_10450, AS4_39530, AS4_39540, AS4_39550, AS4_39560, AS4_39570, tilS, proC, AS4_07290, AS4_09120
Mixed, incl. PP-loop family, and Regulation of pH: AS4_10430, AS4_10450, tilS, proC, AS4_07290, AS4_09120
Mixed, incl. MatE, and ADCK3-like domain: AS4_39530, AS4_39540, AS4_39550, AS4_39560, AS4_39570
Mixed, incl. DNA recombination, and YARHG domain: AS4_25260, AS4_25250, AS4_25230, AS4_25210, recR, AS4_25180, AS4_25170, AS4_25160, AS4_25150, AS4_31850, xerC, AS4_31870, rlmH, AS4_31890
